Fatty acid metabolism in Chlorella sorokiniana

Class: Lipid metabolism. Proteins placed by automatic annotation (unreviewed entries).

Other members. Genes: C2E21_2724 (A0A2P6TWP9)
